Protoheme biosynthesis in Komagataeibacter diospyri

Class: Porphyrin-containing compound metabolism. Proteins placed by automatic annotation (unreviewed entries).

Sub-pathway: protoheme from protoporphyrin-IX
Step 1 of 1: protoporphyrin ferrochelatase (EC 4.98.1.1); coproporphyrin ferrochelatase (EC 4.99.1.9). Genes: hemH (MSKU9_2381, A0A4P5NRC7)
  heme b + 2 H(+) = protoporphyrin IX + Fe(2+) [RHEA:22584]
  Fe-coproporphyrin III + 2 H(+) = coproporphyrin III + Fe(2+) [RHEA:49572]
